Membrane Lipid Metabolism in Neorickettsia helminthoeca str Oregon
Subsystem of EMBL GEMs Neorickettsia helminthoeca str Oregon, a genome-scale metabolic model of Neorickettsia helminthoeca str Oregon. It holds 7 reactions and 5 genes.
The model file names no subsystems; reactions are grouped by the subsystem or pathway that their identifiers have in BiGG, VMH, KEGG or MetaCyc, so a group may be only a fragment of its pathway.

reaction | equation | compartment | EC | gene rule | PMID
ACCOAC: Acetyl-CoA carboxylase | Acetyl-CoA + ATP + Bicarbonate => ADP + H+ + Malonyl-CoA + Phosphate | cytosol | 6.4.1.2 | - | -
MCOATA: Malonyl-CoA-ACP transacylase | Acyl carrier protein + Malonyl-CoA <=> Coenzyme A + Malonyl-[acyl-carrier protein] | cytosol | 2.3.1.86 | WP_038560800.1 | -
KAS14: Beta-ketoacyl-ACP synthase | Acetyl-ACP + H+ + Malonyl-[acyl-carrier protein] => Acyl carrier protein + Acetoacetyl-ACP + CO2 | cytosol | 2.3.1.86 | WP_038559377.1 or WP_038559724.1 | -
ACOATA: Acetyl-CoA ACP transacylase | Acyl carrier protein + Acetyl-CoA <=> Acetyl-ACP + Coenzyme A | cytosol | 2.3.1.86 | WP_038559377.1 or WP_038559724.1 or (WP_038559375.1 and WP_038559724.1) | -
KAS15: Beta-ketoacyl-ACP synthase (2) | Acetyl-CoA + H+ + Malonyl-[acyl-carrier protein] => Acetoacetyl-ACP + CO2 + Coenzyme A | cytosol | 2.3.1.180 | WP_038559377.1 or WP_038559724.1 | -
KAS16: 3-hydroxy-myristoyl-ACP synthesis | Dodecanoyl-ACP (n-C12:0ACP) + 2 H+ + Malonyl-[acyl-carrier protein] + Nicotinamide adenine dinucleotide phosphate - reduced => (R)-3-Hydroxytetradecanoyl-[acyl-carrier protein] + Acyl carrier protein + CO2 + Nicotinamide adenine dinucleotide phosphate | cytosol | - | WP_038559377.1 and WP_038559771.1 | -
MACPD: Malonyl-ACP decarboxylase | H+ + Malonyl-[acyl-carrier protein] => Acetyl-ACP + CO2 | cytosol | 4.1.1.87 | WP_038559377.1 or WP_038559724.1 | -